UMP biosynthesis via de novo pathway in Lachancea mirantina

Class: Pyrimidine metabolism. Proteins placed by automatic annotation (unreviewed entries).

Sub-pathway: (S)-dihydroorotate from bicarbonate
Step 2 of 3: aspartate carbamoyltransferase (EC 2.1.3.2); carbamoyl-phosphate synthase (glutamine-hydrolyzing) (EC 6.3.5.5); carbamoyl-phosphate synthase (ammonia) (EC 6.3.4.16); glutaminase (EC 3.5.1.2). Genes: LAMI_0G14202G (A0A1G4KC19)
  carbamoyl phosphate + L-aspartate = N-carbamoyl-L-aspartate + phosphate + H(+) [RHEA:20013]
  hydrogencarbonate + L-glutamine + 2 ATP + H2O = carbamoyl phosphate + L-glutamate + 2 ADP + phosphate + 2 H(+) [RHEA:18633]
  hydrogencarbonate + NH4(+) + 2 ATP = carbamoyl phosphate + 2 ADP + phosphate + 2 H(+) [RHEA:18029]
  L-glutamine + H2O = L-glutamate + NH4(+) [RHEA:15889]

Sub-pathway: orotate from (S)-dihydroorotate (quinone route)
Step 1 of 1: dihydroorotate dehydrogenase (quinone) (EC 1.3.5.2). Genes: LAMI_0E10792G (A0A1G4JPL7)
  (S)-dihydroorotate + a quinone = orotate + a quinol [RHEA:30187]

Sub-pathway: UMP from orotate
Step 2 of 2: orotidine-5'-phosphate decarboxylase (EC 4.1.1.23). Genes: LAMI_0H06898G (A0A1G4KG10)
  orotidine 5'-phosphate + H(+) = UMP + CO2 [RHEA:11596]

Not placed at a step:
Member: dihydroorotate oxidase (fumarate) (EC 1.3.98.1). Genes: LAMI_0A00496G (A0A1G4ILQ5)
  (S)-dihydroorotate + fumarate = orotate + succinate [RHEA:30059]
Other members. Genes: LAMI_0A04962G (A0A1G4IP97), LAMI_0H02036G (A0A1G4KDV2)
